L-threonine biosynthesis in Amniculicola lignicola CBS 123094

Class: Amino-acid biosynthesis. Proteins placed by automatic annotation (unreviewed entries).

Sub-pathway: L-threonine from L-aspartate
Step 2 of 5: aspartate-semialdehyde dehydrogenase (EC 1.2.1.11). Genes: P154DRAFT_548292 (A0A6A5W9H7)
  L-aspartate 4-semialdehyde + phosphate + NADP(+) = 4-phospho-L-aspartate + NADPH + H(+) [RHEA:24284]
Step 3 of 5: homoserine dehydrogenase (EC 1.1.1.3). Genes: P154DRAFT_466529 (A0A6A5WQZ2)
  L-homoserine + NADP(+) = L-aspartate 4-semialdehyde + NADPH + H(+) [RHEA:15761]
Step 4 of 5: homoserine kinase (EC 2.7.1.39). Genes: P154DRAFT_517995 (A0A6A5X223)
  L-homoserine + ATP = O-phospho-L-homoserine + ADP + H(+) [RHEA:13985]

Not placed at a step:
Other members. Genes: P154DRAFT_497916 (A0A6A5W4S4)
